Organism: Alkanindiges hydrocarboniclasticus. Proteins placed by automatic annotation (unreviewed entries).

Member: enoyl-[acyl-carrier-protein] reductase (NADH) (EC 1.3.1.9). Genes: BKE30_09160 (A0A1S8CTZ9)
  a 2,3-saturated acyl-[ACP] + NAD(+) = a (2E)-enoyl-[ACP] + NADH + H(+) [RHEA:10240]
Member: 3-oxoacyl-[acyl-carrier-protein] reductase (EC 1.1.1.100). Genes: BKE30_00695 (A0A1S8CZ20)
  a (3R)-hydroxyacyl-[ACP] + NADP(+) = a 3-oxoacyl-[ACP] + NADPH + H(+) [RHEA:17397]
Member: beta-ketoacyl-[acyl-carrier-protein] synthase I (EC 2.3.1.41). Genes: BKE30_00625 (A0A1S8CXH4)
  a fatty acyl-[ACP] + malonyl-[ACP] + H(+) = a 3-oxoacyl-[ACP] + holo-[ACP] + CO2 [RHEA:22836]
  (3Z)-decenoyl-[ACP] + malonyl-[ACP] + H(+) = 3-oxo-(5Z)-dodecenoyl-[ACP] + holo-[ACP] + CO2 [RHEA:54940]
Other members. Genes: acpP (BKE30_00690, A0A1S8CXK5), BKE30_00220 (A0A1S8CZP0)

Pathway: fatty acid biosynthesis (lipid metabolism) in Alkanindiges hydrocarboniclasticus.
